MapMan bin: Solute transport > channels > MCU calcium uniporter complex > regulator component MICU
Species: Punica granatum
Database: MapMan bin assignment (PLAZA 5.0)
Identifier: 24.3.15.2
Parent bin: Solute transport > channels > MCU calcium uniporter complex

Genes assigned to this bin (2):
- PGR044G1422
- PGR142G3874
